Organism: Mycobacterium leprae TN, genome GCF_000195855.1 (Actinomycetota); 3 of 4 orthologous groups of one pathway present.

- ProB, Glutamate 5-kinase (COG0263; EC 2.7.2.11): ML_RS07405 (WP_010908350.1, 367 aa)
- ProA, Gamma-glutamyl phosphate reductase (COG0014; EC 1.2.1.41): ML_RS07380 (WP_049769771.1, 419 aa)
- ProC, Pyrroline-5-carboxylate reductase (COG0345; EC 1.5.1.2): ML_RS12475 (WP_172591927.1, 290 aa)
Not found in this genome: OCDMu (COG2423)

Pathway or system: Proline biosynthesis.
